Organism: Manihot esculenta
Source: MapMan bin assignment (MapMan store resource 540)

Genes assigned to this bin (1):
- LOC110616586 (vacuolar protein sorting-associated protein 20 homolog 1)

MapMan bin: Vesicle trafficking > endocytic trafficking > ESCRT-mediated sorting > ESCRT-III complex > component VPS20
Identifier: 22.3.1.3.1
Parent bin: Vesicle trafficking > endocytic trafficking > ESCRT-mediated sorting > ESCRT-III complex
